A KEGG organism pathway
Organism: Pseudomonas hygromyciniae (Prokaryotes > Bacteria > other Gammaproteobacteria > Pseudomonas)
The steps and any description are KEGG's general ones. This genome's genes are matched to them by orthology.
Only part of this genome's gene assignments is listed here.

## Reactions
  L-Tyrosine => L-Tyrosyl-tRNA(Tyr). ATP + L-Tyrosine + tRNA(Tyr) <=> AMP + Diphosphate + L-Tyrosyl-tRNA(Tyr) (R02918, EC 6.1.1.1). Catalysed by tyrosyl-tRNA synthetase: JTY93_24170.
  L-Alanine => L-Alanyl-tRNA. ATP + L-Alanine + tRNA(Ala) <=> AMP + Diphosphate + L-Alanyl-tRNA (R03038, EC 6.1.1.7). Catalysed by alanyl-tRNA synthetase: alaS (JTY93_19655).
  L-Arginine => L-Arginyl-tRNA(Arg). ATP + L-Arginine + tRNA(Arg) <=> AMP + Diphosphate + L-Arginyl-tRNA(Arg) (R03646, EC 6.1.1.19). Catalysed by arginyl-tRNA synthetase: argS (JTY93_01820).
  L-Asparaginyl-tRNA(Asn) => L-Aspartyl-tRNA(Asn). L-Asparaginyl-tRNA(Asn) + L-Glutamate + Orthophosphate + ADP <=> L-Aspartyl-tRNA(Asn) + L-Glutamine + ATP + H2O (R04212, EC 6.3.5.6). Catalysed by aspartyl-tRNA(Asn)/glutamyl-tRNA(Gln) amidotransferase subunit A: JTY93_10400, JTY93_12480, JTY93_17075, gatA (JTY93_22215); aspartyl-tRNA(Asn)/glutamyl-tRNA(Gln) amidotransferase subunit B: gatB (JTY93_22220); aspartyl-tRNA(Asn)/glutamyl-tRNA(Gln) amidotransferase subunit C: gatC (JTY93_22210).
  L-Cysteine => L-Cysteinyl-tRNA(Cys). ATP + L-Cysteine + tRNA(Cys) <=> AMP + Diphosphate + L-Cysteinyl-tRNA(Cys) (R03650, EC 6.1.1.16). Catalysed by cysteinyl-tRNA synthetase: JTY93_15950.
  L-Glutamine => Glutaminyl-tRNA. ATP + L-Glutamine + tRNA(Gln) <=> AMP + Diphosphate + Glutaminyl-tRNA (R03652, EC 6.1.1.18). Catalysed by glutaminyl-tRNA synthetase: JTY93_15955.
  Glutaminyl-tRNA => L-Glutamyl-tRNA(Gln). Glutaminyl-tRNA + L-Glutamate + Orthophosphate + ADP <=> L-Glutamyl-tRNA(Gln) + L-Glutamine + ATP + H2O (R03905, EC 6.3.5.7). Catalysed by aspartyl-tRNA(Asn)/glutamyl-tRNA(Gln) amidotransferase subunit A: JTY93_10400, JTY93_12480, JTY93_17075, gatA; aspartyl-tRNA(Asn)/glutamyl-tRNA(Gln) amidotransferase subunit B: gatB; aspartyl-tRNA(Asn)/glutamyl-tRNA(Gln) amidotransferase subunit C: gatC.
  Glycine => Glycyl-tRNA(Gly). ATP + Glycine + tRNA(Gly) <=> AMP + Diphosphate + Glycyl-tRNA(Gly) (R03654, EC 6.1.1.14). Catalysed by glycyl-tRNA synthetase alpha chain: glyQ (JTY93_00065); glycyl-tRNA synthetase beta chain: JTY93_00060.
  L-Histidine => L-Histidyl-tRNA(His). ATP + L-Histidine + tRNA(His) <=> AMP + Diphosphate + L-Histidyl-tRNA(His) (R03655, EC 6.1.1.21). Catalysed by histidyl-tRNA synthetase: hisS (JTY93_05160).
  L-Isoleucine => L-Isoleucyl-tRNA(Ile). ATP + L-Isoleucine + tRNA(Ile) <=> AMP + Diphosphate + L-Isoleucyl-tRNA(Ile) (R03656, EC 6.1.1.5). Catalysed by isoleucyl-tRNA synthetase: ileS (JTY93_22715).
  L-Leucine => L-Leucyl-tRNA. ATP + L-Leucine + tRNA(Leu) <=> AMP + Diphosphate + L-Leucyl-tRNA (R03657, EC 6.1.1.4). Catalysed by leucyl-tRNA synthetase: JTY93_23210.
  L-Lysine => L-Lysyl-tRNA. ATP + L-Lysine + tRNA(Lys) <=> AMP + Diphosphate + L-Lysyl-tRNA (R03658, EC 6.1.1.6). Catalysed by lysyl-tRNA synthetase, class II: lysS (JTY93_05525).
  L-Methionine => L-Methionyl-tRNA. ATP + L-Methionine + tRNA(Met) <=> AMP + Diphosphate + L-Methionyl-tRNA (R03659, EC 6.1.1.10). Catalysed by methionyl-tRNA synthetase: metG (JTY93_21010).
  L-Methionyl-tRNA + 10-Formyltetrahydrofolate <=> Tetrahydrofolate + N-Formylmethionyl-tRNA (R03940, EC 2.1.2.9). Catalysed by methionyl-tRNA formyltransferase: fmt (JTY93_00095).
  L-Phenylalanine => L-Phenylalanyl-tRNA(Phe). ATP + L-Phenylalanine + tRNA(Phe) <=> AMP + Diphosphate + L-Phenylalanyl-tRNA(Phe) (R03660, EC 6.1.1.20). Catalysed by phenylalanyl-tRNA synthetase alpha chain: pheS (JTY93_17320); phenylalanyl-tRNA synthetase beta chain: pheT (JTY93_17315).
  L-Proline => L-Prolyl-tRNA(Pro). ATP + L-Proline + tRNA(Pro) <=> AMP + Diphosphate + L-Prolyl-tRNA(Pro) (R03661, EC 6.1.1.15). Catalysed by prolyl-tRNA synthetase: JTY93_20780.
  L-Serine => L-Seryl-tRNA(Ser). ATP + L-Serine + tRNA(Ser) <=> AMP + Diphosphate + L-Seryl-tRNA(Ser) (R03662, EC 6.1.1.11). Catalysed by seryl-tRNA synthetase: serS (JTY93_15715).
  L-Threonine => L-Threonyl-tRNA(Thr). ATP + L-Threonine + tRNA(Thr) <=> AMP + Diphosphate + L-Threonyl-tRNA(Thr) (R03663, EC 6.1.1.3). Catalysed by threonyl-tRNA synthetase: thrS (JTY93_17340).
  L-Tryptophan => L-Tryptophanyl-tRNA(Trp). ATP + L-Tryptophan + tRNA(Trp) <=> AMP + Diphosphate + L-Tryptophanyl-tRNA(Trp) (R03664, EC 6.1.1.2). Catalysed by tryptophanyl-tRNA synthetase: JTY93_22330.
  L-Valine => L-Valyl-tRNA(Val). ATP + L-Valine + tRNA(Val) <=> AMP + Diphosphate + L-Valyl-tRNA(Val) (R03665, EC 6.1.1.9). Catalysed by valyl-tRNA synthetase: JTY93_21455.
  L-Aspartate => L-Aspartyl-tRNA(Asp). tRNA(Asp) + L-Aspartate + ATP <=> L-Aspartyl-tRNA(Asp) + Diphosphate + AMP (R05577, EC 6.1.1.12). Catalysed by aspartyl-tRNA synthetase: aspS (JTY93_20400).
  L-Glutamate => L-Glutamyl-tRNA(Glu). tRNA(Glu) + L-Glutamate + ATP <=> L-Glutamyl-tRNA(Glu) + Diphosphate + AMP (R05578, EC 6.1.1.17). Catalysed by glutamyl-tRNA synthetase: JTY93_17640.
  L-Serine => L-Seryl-tRNA(Sec). ATP + L-Serine + tRNA(Sec) <=> AMP + Diphosphate + L-Seryl-tRNA(Sec) (R08218, EC 6.1.1.11). Catalysed by seryl-tRNA synthetase: serS.

## Other genes on the map
  JTY93_03180: tRNA-Ile [K14227]
  JTY93_04965: tRNA-Ile [K14227]

This pathway is Aminoacyl-tRNA biosynthesis - Pseudomonas hygromyciniae.
KEGG pathway phyg00970
Class: Genetic Information Processing > Translation
